# Novobiocin biosynthesis - Rhizobium anhuiense bv. trifolii
KEGG pathway raw00401
Organism: Rhizobium anhuiense bv. trifolii (Prokaryotes > Bacteria > Alphaproteobacteria > Rhizobium)
Genes are placed on KEGG's reference pathway by orthology. The organism may not use every step.
Class: Metabolism > Biosynthesis of other secondary metabolites

Reactions
  L-Tyrosine <=> 3-(4-Hydroxyphenyl)pyruvate. L-Tyrosine + 2-Oxoglutarate <=> 3-(4-Hydroxyphenyl)pyruvate + L-Glutamate (R00734, EC 2.6.1.1, 2.6.1.57, 2.6.1.9). Catalysed by aspartate aminotransferase: NE851_06775, NE851_26685, NE851_33365, NE851_34390; histidinol-phosphate aminotransferase: hisC (NE851_09210), NE851_17115, hisC (NE851_30970); aromatic-amino-acid transaminase: NE851_34740.
  Prephenate => 3-(4-Hydroxyphenyl)pyruvate. Prephenate + NAD+ <=> 3-(4-Hydroxyphenyl)pyruvate + CO2 + NADH + H+ (R01728, EC 1.3.1.12). Catalysed by cyclohexadieny/prephenate dehydrogenase: NE851_30965.
